# Photosynthesis > photophosphorylation > photosystem II > assembly > HCF244-OHP assembly factor complex

Organism: Phyllostachys edulis
Source: MapMan bin assignment (PLAZA 5.0)

Photosynthesis > photophosphorylation > photosystem II > assembly > HCF244-OHP assembly factor complex > scaffold component HCF244 (3):
- PH02Gene41535
- PH02Gene44431
- PH02Gene49123

Photosynthesis > photophosphorylation > photosystem II > assembly > HCF244-OHP assembly factor complex > component OHP1 (2):
- PH02Gene35217
- PH02Gene36977

Photosynthesis > photophosphorylation > photosystem II > assembly > HCF244-OHP assembly factor complex > component OHP2 (2):
PH02Gene25541 PH02Gene11997

Identifier: 1.1.1.3.7
Parent bin: Photosynthesis > photophosphorylation > photosystem II > assembly
Child terms with annotated genes: Photosynthesis > photophosphorylation > photosystem II > assembly > HCF244-OHP assembly factor complex > scaffold component HCF244 (3); Photosynthesis > photophosphorylation > photosystem II > assembly > HCF244-OHP assembly factor complex > component OHP1 (2); Photosynthesis > photophosphorylation > photosystem II > assembly > HCF244-OHP assembly factor complex > component OHP2 (2)
